# Lipoic acid metabolism - Gymnodinialimonas ceratoperidinii
KEGG pathway gce00785
Organism: Gymnodinialimonas ceratoperidinii (Prokaryotes > Bacteria > Alphaproteobacteria > Gymnodinialimonas)
The steps and any description are KEGG's general ones. This genome's genes are matched to them by orthology.
Class: Metabolism > Metabolism of cofactors and vitamins

[Pyruvate oxidation, pyruvate => acetyl-CoA (module M00307, complete in this genome)]
Step 1: Pyruvate + Thiamin diphosphate => 2-(alpha-Hydroxyethyl)thiamine diphosphate. Pyruvate + Thiamin diphosphate <=> 2-(alpha-Hydroxyethyl)thiamine diphosphate + CO2 (R00014, EC 1.2.4.1). Catalysed by pyruvate dehydrogenase E1 component subunit alpha: pdhA (KYE46_12980); pyruvate dehydrogenase E1 component subunit beta: KYE46_12985.
Step 2: 2-(alpha-Hydroxyethyl)thiamine diphosphate + Enzyme N6-(lipoyl)lysine <=> [Dihydrolipoyllysine-residue acetyltransferase] S-acetyldihydrolipoyllysine + Thiamin diphosphate (R03270, EC 1.2.4.1). Catalysed by pyruvate dehydrogenase E1 component subunit alpha: pdhA; pyruvate dehydrogenase E1 component subunit beta: KYE46_12985.
Step 3: [Dihydrolipoyllysine-residue acetyltransferase] S-acetyldihydrolipoyllysine => Acetyl-CoA + Enzyme N6-(dihydrolipoyl)lysine. Acetyl-CoA + Enzyme N6-(dihydrolipoyl)lysine <=> CoA + [Dihydrolipoyllysine-residue acetyltransferase] S-acetyldihydrolipoyllysine (R02569, EC 2.3.1.12). Catalysed by pyruvate dehydrogenase E2 component (dihydrolipoyllysine-residue acetyltransferase): KYE46_12995.
  Alternative to steps 1-3: Pyruvate => Acetyl-CoA. Pyruvate + CoA + NAD+ <=> Acetyl-CoA + CO2 + NADH + H+ (R00209, EC 1.2.1.104). Catalysed by pyruvate dehydrogenase E1 component subunit alpha: pdhA; pyruvate dehydrogenase E1 component subunit beta: KYE46_12985; dihydrolipoyl dehydrogenase: lpdA (KYE46_04305), lpdA (KYE46_11390); pyruvate dehydrogenase E2 component (dihydrolipoyllysine-residue acetyltransferase): KYE46_12995.
Step 4: Enzyme N6-(dihydrolipoyl)lysine <=> Enzyme N6-(lipoyl)lysine. Enzyme N6-(dihydrolipoyl)lysine + NAD+ <=> Enzyme N6-(lipoyl)lysine + NADH + H+ (R07618, EC 1.8.1.4). Catalysed by dihydrolipoyl dehydrogenase: lpdA.

[Lipoic acid biosynthesis, plants and bacteria, octanoyl-ACP => dihydrolipoyl-E2/H (module M00881, complete in this genome)]
Step 1: Octanoyl-[acp] => [Lipoyl-carrier protein E2]-N6-octanoyl-L-lysine. Octanoyl-[acp] + Lipoyl-carrier protein E2 <=> [Lipoyl-carrier protein E2]-N6-octanoyl-L-lysine + Acyl-carrier protein (R12427, EC 2.3.1.181). Catalysed by lipoyl(octanoyl) transferase: lipB (KYE46_14475).
Step 2: [Lipoyl-carrier protein E2]-N6-octanoyl-L-lysine => Enzyme N6-(dihydrolipoyl)lysine. [Lipoyl-carrier protein E2]-N6-octanoyl-L-lysine + [Fe-S] cluster scaffold protein carrying a [4Fe-4S]2+ cluster + 2 S-Adenosyl-L-methionine + 2 Reduced [2Fe-2S] ferredoxin + 8 H+ <=> Enzyme N6-(dihydrolipoyl)lysine + [Fe-S] cluster scaffold protein + 2 Hydrogen sulfide + 4 Fe2+ + 2 L-Methionine + 2 5'-Deoxyadenosine + 2 Oxidized [2Fe-2S] ferredoxin (R12423, EC 2.8.1.8). Catalysed by lipoyl synthase: lipA (KYE46_10180).
Step 3: From the substrate of step 1: Octanoyl-[acp] => [Glycine cleavage system H]-N6-octanoyl-L-lysine. Octanoyl-[acp] + Glycine cleavage system H <=> [Glycine cleavage system H]-N6-octanoyl-L-lysine + Acyl-carrier protein (R12428, EC 2.3.1.181). Catalysed by lipoyl(octanoyl) transferase: lipB.
Step 4: [Glycine cleavage system H]-N6-octanoyl-L-lysine => Dihydrolipoylprotein. [Glycine cleavage system H]-N6-octanoyl-L-lysine + [Fe-S] cluster scaffold protein carrying a [4Fe-4S]2+ cluster + 2 S-Adenosyl-L-methionine + 2 Reduced [2Fe-2S] ferredoxin + 8 H+ <=> Dihydrolipoylprotein + [Fe-S] cluster scaffold protein + 2 Hydrogen sulfide + 4 Fe2+ + 2 L-Methionine + 2 5'-Deoxyadenosine + 2 Oxidized [2Fe-2S] ferredoxin (R12424, EC 2.8.1.8). Catalysed by lipoyl synthase: lipA.

[Glycine cleavage system (module M00621, complete in this genome)]
Step 1: Glycine + Lipoylprotein <=> [Protein]-S8-aminomethyldihydrolipoyllysine + CO2 (R03425, EC 1.4.4.2). Catalysed by glycine cleavage system P protein (glycine dehydrogenase): gcvP (KYE46_04790).
Step 2: [Protein]-S8-aminomethyldihydrolipoyllysine + Tetrahydrofolate <=> Dihydrolipoylprotein + 5,10-Methylenetetrahydrofolate + Ammonia (R04125, EC 2.1.2.10). Catalysed by glycine cleavage system T protein (aminomethyltransferase): gcvT (KYE46_04800).
Step 3: Dihydrolipoylprotein <=> Lipoylprotein. Dihydrolipoylprotein + NAD+ <=> Lipoylprotein + NADH + H+ (R03815, EC 1.8.1.4). Catalysed by dihydrolipoyl dehydrogenase: lpdA.
Step 4: From the substrate of step 2: Glycine + Tetrahydrofolate => Ammonia + 5,10-Methylenetetrahydrofolate. Glycine + Tetrahydrofolate + NAD+ <=> 5,10-Methylenetetrahydrofolate + Ammonia + CO2 + NADH + H+ (R01221, EC 1.4.1.27). Catalysed by glycine cleavage system P protein (glycine dehydrogenase): gcvP; dihydrolipoyl dehydrogenase: lpdA; glycine cleavage system T protein (aminomethyltransferase): gcvT; glycine cleavage system H protein: gcvH (KYE46_04795).

[Further reactions]
  2-Oxoglutarate + Thiamin diphosphate => 3-Carboxy-1-hydroxypropyl-ThPP. 2-Oxoglutarate + Thiamin diphosphate <=> 3-Carboxy-1-hydroxypropyl-ThPP + CO2 (R00621, EC 1.2.4.2). Catalysed by 2-oxoglutarate dehydrogenase E1 component: KYE46_04275.
  3-Carboxy-1-hydroxypropyl-ThPP + Enzyme N6-(lipoyl)lysine <=> [Dihydrolipoyllysine-residue succinyltransferase] S-succinyldihydrolipoyllysine + Thiamin diphosphate (R03316, EC 1.2.4.2). Catalysed by 2-oxoglutarate dehydrogenase E1 component: KYE46_04275.
  [Dihydrolipoyllysine-residue succinyltransferase] S-glutaryldihydrolipoyllysine => Enzyme N6-(dihydrolipoyl)lysine + Glutaryl-CoA. Glutaryl-CoA + Enzyme N6-(dihydrolipoyl)lysine <=> CoA + [Dihydrolipoyllysine-residue succinyltransferase] S-glutaryldihydrolipoyllysine (R02571, EC 2.3.1.61). Catalysed by 2-oxoglutarate dehydrogenase E2 component (dihydrolipoamide succinyltransferase): odhB (KYE46_04280).
  [Dihydrolipoyllysine-residue succinyltransferase] S-succinyldihydrolipoyllysine => Succinyl-CoA + Enzyme N6-(dihydrolipoyl)lysine. Succinyl-CoA + Enzyme N6-(dihydrolipoyl)lysine <=> CoA + [Dihydrolipoyllysine-residue succinyltransferase] S-succinyldihydrolipoyllysine (R02570, EC 2.3.1.61). Catalysed by 2-oxoglutarate dehydrogenase E2 component (dihydrolipoamide succinyltransferase): odhB.

[Modules complete in this genome]
  Glycine cleavage system (M00621)
  Pyruvate oxidation, pyruvate => acetyl-CoA (M00307)
  Lipoic acid biosynthesis, plants and bacteria, octanoyl-ACP => dihydrolipoyl-E2/H (M00881)
